Organism: Marchantia polymorpha
Source: MapMan bin assignment (PLAZA 5.0)

Genes assigned to this bin (1):
- Mapoly0163s0011

MapMan bin: Enzyme classification > EC_1 oxidoreductases > EC_1.18 oxidoreductase acting on iron-sulfur protein as donor
Identifier: 50.1.17
Parent bin: Enzyme classification > EC_1 oxidoreductases
